Pathway: Arginine biosynthesis - Geotrypetes seraphini (Gaboon caecilian)
KEGG pathway gsh00220
Organism: Geotrypetes seraphini (Gaboon caecilian) (Eukaryotes > Animals > Amphibians > Gymnophiona)
Genes are placed on KEGG's reference pathway by orthology. The organism may not use every step.
Class: Metabolism > Amino acid metabolism

Urea cycle (module M00029, complete in this genome)
(1) Ammonia => Carbamoyl phosphate. 2 ATP + Ammonia + CO2 + H2O <=> 2 ADP + Orthophosphate + Carbamoyl phosphate (R00149, EC 6.3.4.16). Catalysed by carbamoyl-phosphate synthase (ammonia): CPS1 (117361602).
(2) Carbamoyl phosphate + L-Ornithine => L-Citrulline. Carbamoyl phosphate + L-Ornithine <=> Orthophosphate + L-Citrulline (R01398, EC 2.1.3.3). Catalysed by ornithine carbamoyltransferase: OTC (117362682).
(3) L-Citrulline + L-Aspartate => N-(L-Arginino)succinate. ATP + L-Citrulline + L-Aspartate <=> AMP + Diphosphate + N-(L-Arginino)succinate (R01954, EC 6.3.4.5). Catalysed by argininosuccinate synthase: ASS1 (117368242).
(4) N-(L-Arginino)succinate => L-Arginine + Fumarate. N-(L-Arginino)succinate <=> Fumarate + L-Arginine (R01086, EC 4.3.2.1). Catalysed by argininosuccinate lyase: ASL (117349257).
(5) L-Arginine => L-Ornithine + Urea. L-Arginine + H2O <=> L-Ornithine + Urea (R00551, EC 3.5.3.1). Catalysed by arginase: ARG2 (117363785), ARG1 (117356336).

Ornithine-ammonia cycle (module M00978, partly present)
(1) Ammonia => L-Glutamine. ATP + L-Glutamate + Ammonia <=> ADP + Orthophosphate + L-Glutamine (R00253, EC 6.3.1.2). Catalysed by glutamine synthetase: 117346812, 117346900, 117368423.
(2) L-Glutamine => Carbamoyl phosphate. 2 ATP + L-Glutamine + HCO3- + H2O <=> 2 ADP + Orthophosphate + L-Glutamate + Carbamoyl phosphate (R00575, EC 6.3.5.5). Catalysed by carbamoyl-phosphate synthase / aspartate carbamoyltransferase / dihydroorotase: CAD (117357148).
(3) Carbamoyl phosphate => L-Citrulline. Reaction R01398 (OTC), as in step 2 of module M00029.
(4) L-Citrulline => N-(L-Arginino)succinate. Reaction R01954 (ASS1), as in step 3 of module M00029.
(5) N-(L-Arginino)succinate => L-Arginine. Reaction R01086 (ASL), as in step 4 of module M00029.
(6) L-Arginine => CO2 + Ammonia. Reaction R13308. No gene is listed for this step.

Further reactions
L-Glutamate => N-Acetyl-L-glutamate. Acetyl-CoA + L-Glutamate <=> CoA + N-Acetyl-L-glutamate (R00259, EC 2.3.1.1). Catalysed by N-acetylglutamate synthase: NAGS (117347677).
N-Acetylornithine => L-Ornithine. N-Acetylornithine + H2O <=> Acetate + L-Ornithine (R00669, EC 3.5.1.14). Catalysed by aminoacylase: ACY1 (117351172).
L-Glutamate <=> Ammonia. L-Glutamate + NAD+ + H2O <=> 2-Oxoglutarate + Ammonia + NADH + H+ (R00243, EC 1.4.1.3). Catalysed by glutamate dehydrogenase (NAD(P)+): GLUD1 (117359027).
L-Glutamate <=> Ammonia. L-Glutamate + NADP+ + H2O <=> 2-Oxoglutarate + Ammonia + NADPH + H+ (R00248, EC 1.4.1.3). Catalysed by glutamate dehydrogenase (NAD(P)+): GLUD1.
L-Arginine <=> L-Citrulline. 2 L-Arginine + 4 Oxygen + 3 NADPH + 3 H+ <=> 2 Nitric oxide + 2 L-Citrulline + 3 NADP+ + 4 H2O (R00557, EC 1.14.13.39). Catalysed by nitric-oxide synthase, brain: NOS1 (117365575); nitric-oxide synthase, inducible: NOS2 (117349261); nitric-oxide synthase, endothelial: NOS3 (117354473).
L-Glutamine => Ammonia. L-Glutamine + H2O <=> L-Glutamate + Ammonia (R00256, EC 3.5.1.2, 6.3.5.5). Catalysed by glutaminase: GLS2 (117356595), GLS (117360525); carbamoyl-phosphate synthase / aspartate carbamoyltransferase / dihydroorotase: CAD.
2-Oxoglutarate => L-Glutamate. L-Alanine + 2-Oxoglutarate <=> Pyruvate + L-Glutamate (R00258, EC 2.6.1.2). Catalysed by alanine transaminase: GPT2 (117359543), 117355295, 117355981.
2-Oxoglutarate => L-Glutamate. L-Aspartate + 2-Oxoglutarate <=> Oxaloacetate + L-Glutamate (R00355, EC 2.6.1.1). Catalysed by aspartate aminotransferase, cytoplasmic: GOT1L1 (117362948), GOT1 (117359949); aspartate aminotransferase, mitochondrial: GOT2 (117359366).

Compounds on the reference map, across all species
CO2; Ammonia; L-Glutamate; 2-Oxoglutarate; L-Aspartate; L-Arginine; L-Glutamine; L-Ornithine; Urea; Fumarate; Carbamoyl phosphate; L-Citrulline; N-Acetylornithine; N-Acetyl-L-glutamate; Urea-1-carboxylate; N-Acetyl-L-glutamate 5-semialdehyde; N-(L-Arginino)succinate; N-Acetyl-L-glutamate 5-phosphate; N-Acetyl-L-citrulline; LysW-L-glutamate; LysW-L-glutamyl 5-phosphate; LysW-L-glutamate 5-semialdehyde; LysW-L-ornithine

Modules complete in this genome
Urea cycle (M00029)
Arginine biosynthesis, ornithine => arginine (M00844)

Related pathways
Citrate cycle (TCA cycle); Pyrimidine metabolism; Alanine, aspartate and glutamate metabolism; Arginine and proline metabolism; D-Amino acid metabolism; Nitrogen metabolism
